MapMan bin: RNA biosynthesis > RNA polymerase II-dependent transcription > transcription co-activation > TAF module shared with SAGA/TFIId complexes
Species: Triticum aestivum
Database: MapMan bin assignment (PLAZA 5.0)
Identifier: 15.3.4.1
Parent bin: RNA biosynthesis > RNA polymerase II-dependent transcription > transcription co-activation
Child terms with annotated genes: RNA biosynthesis > RNA polymerase II-dependent transcription > transcription co-activation > TAF module shared with SAGA/TFIId complexes > component TAF5 (7); RNA biosynthesis > RNA polymerase II-dependent transcription > transcription co-activation > TAF module shared with SAGA/TFIId complexes > component TAF6 (3); RNA biosynthesis > RNA polymerase II-dependent transcription > transcription co-activation > TAF module shared with SAGA/TFIId complexes > component TAF9 (17); RNA biosynthesis > RNA polymerase II-dependent transcription > transcription co-activation > TAF module shared with SAGA/TFIId complexes > component TAF10 (6); RNA biosynthesis > RNA polymerase II-dependent transcription > transcription co-activation > TAF module shared with SAGA/TFIId complexes > component TAF12 (7)

RNA biosynthesis > RNA polymerase II-dependent transcription > transcription co-activation > TAF module shared with SAGA/TFIId complexes > component TAF5 (7):
LOC123104518, LOC123112804, LOC123122286, LOC123149467, LOC123160268, LOC123163720, TraesCS7A03G1133900

RNA biosynthesis > RNA polymerase II-dependent transcription > transcription co-activation > TAF module shared with SAGA/TFIId complexes > component TAF6 (3):
- LOC123102793 (transcription initiation factor TFIID subunit 6)
- LOC123179778 (transcription initiation factor TFIID subunit 6)
- LOC123184315 (transcription initiation factor TFIID subunit 6)

RNA biosynthesis > RNA polymerase II-dependent transcription > transcription co-activation > TAF module shared with SAGA/TFIId complexes > component TAF9 (17):
- LOC123071640 (transcription initiation factor TFIID subunit 9)
- LOC123071641 (transcription initiation factor TFIID subunit 9)
- LOC123071637 (transcription initiation factor TFIID subunit 9-like)
- TraesCS3D03G0842200
- LOC123080170 (transcription initiation factor TFIID subunit 9)
- LOC123071853 (transcription initiation factor TFIID subunit 9-like)
- LOC123062781 (transcription initiation factor TFIID subunit 9-like)
- LOC123071636 (transcription initiation factor TFIID subunit 9)
- LOC123080582 (transcription initiation factor TFIID subunit 9)
- LOC123058859 (transcription initiation factor TFIID subunit 9)
- TraesCS3A03G0912100
- TraesCS3D03G0842100
- LOC123072337 (transcription initiation factor TFIID subunit 9)
- LOC123075075 (transcription initiation factor TFIID subunit 9-like)
- LOC123063359 (transcription initiation factor TFIID subunit 9)
- LOC123058860 (transcription initiation factor TFIID subunit 9-like)
- LOC123079972 (transcription initiation factor TFIID subunit 9)

RNA biosynthesis > RNA polymerase II-dependent transcription > transcription co-activation > TAF module shared with SAGA/TFIId complexes > component TAF10 (6):
LOC123103800 LOC123112034 LOC123121577 LOC123151463 LOC123157448 LOC123167425

RNA biosynthesis > RNA polymerase II-dependent transcription > transcription co-activation > TAF module shared with SAGA/TFIId complexes > component TAF12 (7):
LOC123062588, LOC123062663, LOC123071404, LOC123071484, LOC123079746, LOC123079820, LOC123144185
